# Fanconi anemia pathway - Daucus carota (carrot)
KEGG pathway dcr03460
Organism: Daucus carota (carrot) (Eukaryotes > Plants > Eudicots > Parsley family)
Genes are placed on KEGG's reference pathway by orthology. The organism may not use every step.
Class: Genetic Information Processing > Replication and repair

The Fanconi anemia pathway is required for the efficient repair of damaged DNA, especially interstrand cross-links (ICLs). DNA ICL is directly recognized by FANCM and associated proteins, that recruit the FA core complex. The FA core complex monoubiquitinates FANCD2 and FANCI. The monoubiquitinated FANCD2/FANCI becomes an active form and interacts with a series of DNA repair proteins and facilitates downstream repair pathways. Fanconi anemia is caused by mutations in one of at least 13 FA genes and is characterized by congenital growth abnormalities, bone marrow failure and cancer predisposition.

Interactions and regulation (reference wiring, genes placed by orthology)
- 108226421 [ATR] phosphorylates 108210739 [FANCM] and 108197381 [FANCI].
- 108210739 [FANCM] binds 108193156 [APITD1]/108209480 [STRA13].
- 108202715 [WDR48] inhibits 108214927 [FANCL].
- 108227646 [TELO2] activates 108226421 [ATR].
- The complex of 108210739 [FANCM] + 108214927 [FANCL] + 108211934 [UBE2T] + 108193156 [APITD1]/108209480 [STRA13] ubiquitinates 108197381 [FANCI] and 108206250 [FANCD2].
- 108206250 [FANCD2] activates 108202960 [BRCA2] and 108196137 [FAN1].
- 108202960 [BRCA2] activates 108211502 [RAD51].
- 108196137 [FAN1] activates the complex of 108223778 [MLH1] + 108210808 [PMS2].
- The complex of 108197090 [BLM]/108206566 [BLM] + 108226406 [RMI1] + 108219161 [RMI2] + 108194470 [TOP3]/108196328 [TOP3] binds 108210739 [FANCM] and 108213272 [RPA3].
- 108192998 [BRIP1] binds 108202960 [BRCA2].
- 108192998 [BRIP1] activates the complex of 108223778 [MLH1] + 108210808 [PMS2].
- 108202960 [BRCA2] activates 108194112 [RAD51L2].

Genes
- 108226421: serine/threonine-protein kinase ATR [K06640; EC 2.7.11.1]
- 108210739: DEAD-box ATP-dependent RNA helicase FANCM isoform X1 [K10896]
- 108193156: protein MHF1 homolog [K11511]
- 108209480: protein MHF2 homolog [K15360]
- 108227646: uncharacterized protein LOC108227646 isoform X1 [K11137]
- 108214927: uncharacterized protein LOC108214927 isoform X2 [K10606; EC 2.3.2.27]
- 108202715: uncharacterized protein LOC108202715 [K15361]
- 108211934: uncharacterized protein LOC108211934 [K13960; EC 2.3.2.23]
- 108197381: uncharacterized protein LOC108197381 isoform X1 [K10895]
- 108206250: uncharacterized protein LOC108206250 isoform X1 [K10891]
- 108202960: protein BREAST CANCER SUSCEPTIBILITY 2 homolog B-like isoform X2 [K08775]
- 108194112: DNA repair protein RAD51 homolog 3 [K10870]
- 108211502: DNA repair protein RAD51 homolog [K04482]
- 108192998: uncharacterized protein LOC108192998 isoform X1 [K15362; EC 5.6.2.3]
- 108196137: fanconi-associated nuclease 1 homolog isoform X3 [K15363; EC 3.1.21.-, 3.1.4.1]
- 108223778: DNA mismatch repair protein MLH1 [K08734]
- 108210808: DNA mismatch repair protein PMS1 isoform X1 [K10858]
- 108202981: DNA repair protein REV1 isoform X1 [K03515; EC 2.7.7.-]
- 108227950: DNA polymerase zeta catalytic subunit isoform X1 [K02350; EC 2.7.7.7]
- 108205775: DNA polymerase eta isoform X1 [K03509; EC 2.7.7.7]
- 108224801: DNA polymerase kappa isoform X1 [K03511; EC 2.7.7.7]
- 108226406: recQ-mediated genome instability protein 1 [K10990]
- 108219161: uncharacterized protein LOC108219161 [K15365]
- 108194470: DNA topoisomerase 3-alpha [K03165; EC 5.6.2.1]
- 108196328: DNA topoisomerase 3-beta isoform X1 [K03165; EC 5.6.2.1]
- 108197090: ATP-dependent DNA helicase Q-like 3 [K10901; EC 5.6.2.4]
- 108206566: ATP-dependent DNA helicase Q-like 4A isoform X1 [K10901; EC 5.6.2.4]
- 108199708: replication protein
- 108205410: replication protein
- 108211604: replication protein
- 108194489: replication protein
- 108225482: replication protein
- 108213272: replication protein [K10740]
- 108211391: crossover junction endonuclease MUS81 isoform X1 [K08991; EC 3.1.22.-]
- 108220028: crossover junction endonuclease EME1B [K10882; EC 3.1.22.-]
- 108204919: DNA repair endonuclease UVH1 [K10848; EC 3.1.-.-]
- 108200801: DNA excision repair protein ERCC-1 [K10849]
- 108207709: uncharacterized protein LOC108207709 [K15078; EC 3.6.1.-]
- 108225129: structure-specific endonuclease subunit SLX1 [K15078; EC 3.6.1.-]
